# TGF-beta signaling pathway - Schistosoma mansoni
KEGG pathway smm04350
Organism: Schistosoma mansoni (Eukaryotes > Animals > other Protostomes > Flatworms)
The steps and any description are KEGG's general ones. This genome's genes are matched to them by orthology.
Class: Environmental Information Processing > Signal transduction

Interactions and regulation (reference wiring, genes placed by orthology)
- The complex of Smp_033950.1 [SMAD4] + Smp_160650.1 [SMAD1]/Smp_013060 [SMAD5] induces expression of Smp_155360 [EMC].
- Smp_142050 [ERK]/Smp_047900 [ERK] inhibits Smp_160650.1 [SMAD1]/Smp_013060 [SMAD5].
- Smp_160650.1 [SMAD1]/Smp_013060 [SMAD5] activates Smp_033950.1 [SMAD4].
- Smp_033950.1 [SMAD4] activates the complex of Smp_210520 [TFDP1] + Smp_093310 [E2F4_5].
- Smp_123000.1 [SKI] binds the complex of Smp_163290 [NCOR1] + Smp_005210 [HDAC1_2] + Smp_171160 [SIN3A].
- The complex of Smp_123000.1 [SKI] + Smp_163290 [NCOR1] + Smp_005210 [HDAC1_2] + Smp_171160 [SIN3A] inhibits Smp_033950.1 [SMAD4].
- Smp_172280 [PPP2R1]/Smp_153410 [PPP2R1]/Smp_165490 [PPP2C] activates Smp_179070 [RPS6KB] by dephosphorylation.

Genes
- Smp_076490: bone morphogenetic protein antagonist noggin,putative [K04658]
- Smp_157620: hypothetical protein [K06766]
- Smp_049760: TGF-beta receptor, putative [K04674; EC 2.7.11.30]
- Smp_080120.1: protein kinase [K13596; EC 2.7.11.30]
- Smp_160650.1: smad1, 5, 8, and, putative [K04676]
- Smp_013060: putative smad1, 5, 8, and [K16790]
- Smp_033950.1: putative smad4 [K04501]
- Smp_052910: skp1-related [K03094]
- Smp_142050: Extracellular signal-regulated kinase 1/2,putative [K04371; EC 2.7.11.24]
- Smp_047900: serine/threonine kinase [K04371; EC 2.7.11.24]
- Smp_081190: putative rho3 GTPase [K04513]
- Smp_104110: putative rho GTPase [K04513]
- Smp_172280: serine/threonine protein phosphatase 2a regulatory subunit A, putative [K03456]
- Smp_153410: putative serine/threonine protein phosphatase 2a regulatory subunit A [K03456]
- Smp_165490: protein phsophatase-2a,putative [K04382; EC 3.1.3.16]
- Smp_179070: putative ribosomal protein S6 kinase [K04688; EC 2.7.11.1]
- Smp_155360: putative dna-binding protein inhibitor [K17696]
- Smp_093310: E2F/DP family, putative [K04682]
- Smp_210520: putative tyrosyl-DNA phosphodiesterase [K04683]
- Smp_105910: CREB-binding protein 1 (SmCBP1) [K04498; EC 2.3.1.48]
- Smp_127010: putative creb-binding protein 2 [K04498; EC 2.3.1.48]
- Smp_123000.1: putative sno and ski oncogene family [K26503]
- Smp_171160: putative sin3b [K11644]
- Smp_005210: histone deacetylase 1 [K06067; EC 3.5.1.98]
- Smp_163290: nuclear receptor co-repressor related (ncor) [K04650]
